# Predicted complex ASB1-CASQ2-CCDC8
Organism: Homo sapiens
Complex Portal accession: CPX-22932

Components:
- CASQ2 (Calsequestrin-2, UniProt O14958)
- CCDC8 (Coiled-coil domain-containing protein 8, UniProt Q9H0W5)
- ASB1 (Ankyrin repeat and SOCS box protein 1, UniProt Q9Y576)

hu.MAP: huMAP3_01555.1
Evidence: machine learning method evidence used in automatic assertion (ECO:0008004)